Tryptophan metabolism - Legionella spiritensis
KEGG pathway lss00380
Organism: Legionella spiritensis (Prokaryotes > Bacteria > other Gammaproteobacteria > Legionella)
Derived from the reference map by orthology, which does not show that the pathway is active here.
Class: Metabolism > Amino acid metabolism

[Reactions]
- L-Kynurenine => 3-Hydroxy-L-kynurenine. L-Kynurenine + Oxygen + NADPH + H+ <=> 3-Hydroxy-L-kynurenine + NADP+ + H2O (R01960, EC 1.14.13.9). Catalysed by kynurenine 3-monooxygenase: kmo (NCTC12082_00150).
- 3-Hydroxyanthranilate => Cinnavalininate. 2 3-Hydroxyanthranilate + 4 Oxygen <=> Cinnavalininate + 2 Superoxide + 2 Hydrogen peroxide + 2 H+ (R02670, EC 1.11.1.6). Catalysed by catalase: katA (NCTC12082_02940).
- Indole-3-acetaldehyde => Indole-3-acetate. Indole-3-acetaldehyde + NAD+ + H2O <=> Indole-3-acetate + NADH + H+ (R02678, EC 1.2.1.3). Catalysed by aldehyde dehydrogenase (NAD+): puuC (NCTC12082_00629).
- (Indol-3-yl)acetamide => Indole-3-acetate. (Indol-3-yl)acetamide + H2O <=> Indole-3-acetate + Ammonia (R03096, EC 3.5.1.4). Catalysed by amidase: nylA (NCTC12082_01906).
- 2-Oxoadipate => Glutaryl-CoA. 2-Oxoadipate + CoA + NAD+ <=> Glutaryl-CoA + CO2 + NADH + H+ (R01933, EC 1.2.1.-). Catalysed by dihydrolipoyl dehydrogenase: lpdA (NCTC12082_00734); 2-oxoglutarate dehydrogenase E2 component (dihydrolipoamide succinyltransferase): sucB_1 (NCTC12082_01796).
- Glutaryl-CoA => Crotonoyl-CoA. Glutaryl-CoA + Electron-transferring flavoprotein <=> Crotonoyl-CoA + Reduced electron-transferring flavoprotein + CO2 (R02488, EC 1.3.8.6). Catalysed by glutaryl-CoA dehydrogenase: NCTC12082_01722.
- Crotonoyl-CoA => (S)-3-Hydroxybutanoyl-CoA. (S)-3-Hydroxybutanoyl-CoA <=> Crotonoyl-CoA + H2O (R03026, EC 4.2.1.17). Catalysed by 3-hydroxyacyl-CoA dehydrogenase / enoyl-CoA hydratase / 3-hydroxybutyryl-CoA epimerase: yfcX (NCTC12082_00375).
- (S)-3-Hydroxybutanoyl-CoA => Acetoacetyl-CoA. (S)-3-Hydroxybutanoyl-CoA + NAD+ <=> Acetoacetyl-CoA + NADH + H+ (R01975, EC 1.1.1.35). Catalysed by 3-hydroxyacyl-CoA dehydrogenase / enoyl-CoA hydratase / 3-hydroxybutyryl-CoA epimerase: yfcX.
- Acetoacetyl-CoA => Acetyl-CoA. 2 Acetyl-CoA <=> CoA + Acetoacetyl-CoA (R00238, EC 2.3.1.9). Catalysed by acetyl-CoA C-acetyltransferase: paaJ (NCTC12082_02859), yfcY (NCTC12082_00256), pcaF (NCTC12082_00374).
- 5-Hydroxyindoleacetaldehyde => 5-Hydroxyindoleacetate. 5-Hydroxyindoleacetaldehyde + NAD+ + H2O <=> 5-Hydroxyindoleacetate + H+ + NADH (R04903, EC 1.2.1.3). Catalysed by aldehyde dehydrogenase (NAD+): puuC.
